DNA replication in Cryptococcus amylolentus CBS 6039

Class: Genetic information processing. Proteins placed by automatic annotation (unreviewed entries).

Member: ribonucleoside-diphosphate reductase (EC 1.17.4.1). Genes: L202_04321 (A0A1E3HQW6)
  a 2'-deoxyribonucleoside 5'-diphosphate + [thioredoxin]-disulfide + H2O = a ribonucleoside 5'-diphosphate + [thioredoxin]-dithiol [RHEA:23252]
